FMN biosynthesis in Halorubrum trapanicum

Class: Cofactor biosynthesis. Proteins placed by automatic annotation (unreviewed entries).

Sub-pathway: FMN from riboflavin (CTP route)
Step 1 of 1: CTP-dependent riboflavin kinase (EC 2.7.1.161). Genes: ribK (J2744_001347, A0A8J7R741)
  riboflavin + CTP = CDP + FMN + H(+) [RHEA:25021]
